EMBL GEMs Porphyromonas macacae DSM 20710 JCM 13914: Fatty Acid Metabolism
Organism: Porphyromonas macacae DSM 20710 JCM 13914
4 reactions.
The model file names no subsystems; reactions are grouped by the subsystem or pathway that their identifiers have in BiGG, VMH, KEGG or MetaCyc, so a group may be only a fragment of its pathway.

1. PLIPA1E160, EC 3.1.1.32
   H2O + Phosphatidylethanolamine (dihexadecanoyl, n-C16:0) -> 2-Acyl-sn-glycero-3-phosphoethanolamine (n-C16:0) + H+ + Hexadecanoate (n-C16:0)  (cytosol)

2. Fatty acid oxidation (n-C16:0)
   ATP + 8 Coenzyme A + 7 Flavin adenine dinucleotide oxidized + 7 H2O + Hexadecanoate (n-C16:0) + 7 Nicotinamide adenine dinucleotide -> 8 Acetyl-CoA + AMP + 7 Flavin adenine dinucleotide reduced + 7 H+ + 7 Nicotinamide adenine dinucleotide - reduced + Diphosphate  (cytosol)

3. PLIPA1E180, EC 3.1.1.32
   H2O + Phosphatidylethanolamine (dioctadecanoyl, n-C18:0) -> 2-Acyl-sn-glycero-3-phosphoethanolamine (n-C18:0) + H+ + Octadecanoate (n-C18:0)  (cytosol)

4. FAS200
   3 H+ + Malonyl-CoA + 2 Nicotinamide adenine dinucleotide phosphate - reduced + Octadecanoate (n-C18:0) -> CO2 + Coenzyme A + H2O + 2 Nicotinamide adenine dinucleotide phosphate + Arachidic acid  (cytosol)